MapMan bin: Photosynthesis > photophosphorylation > photosystem II > PS-II complex > component PsbY
Species: Davidia involucrata
Database: MapMan bin assignment (PLAZA 5.0)
Identifier: 1.1.1.2.13
Parent bin: Photosynthesis > photophosphorylation > photosystem II > PS-II complex

Genes assigned to this bin (1):
- Dinv11022
